Butanoate metabolism in Murimonas intestini DSM 26524
Subsystem of AGORA2 Murimonas intestini DSM 26524, a genome-scale metabolic model of Murimonas intestini DSM 26524, version 2.01. It holds 3 reactions and 2 genes.
Reactions are grouped by the subsystem they have in other AGORA2 strains.

- Acetoacetyl-CoA + Acetate <-> Acetoacetate + Acetyl-CoA in the cytoplasm. Acetyl-CoA:acetoacetyl-CoA transferase, reversible (EC 2.8.3.8), encoded by unknown gene and C7383_RS05635.
- Acetate + Butanoyl-CoA <-> Acetyl-CoA + Butyrate in the cytoplasm. Acetyl-CoA:butyrate-CoA transferase, reversible (EC 2.8.3.8), encoded by C7383_RS05635 and unknown gene.
- crotonoyl-CoA(4-) + proton + Nicotinamide adenine dinucleotide - reduced <-> Butanoyl-CoA + Nicotinamide adenine dinucleotide in the cytoplasm. acyl-CoA dehydrogenase (butanoyl-CoA) (EC 1.3.8.1), encoded by C7383_RS05625.

Genes: C7383_RS05635, C7383_RS05625